Organism: Triticum aestivum
Source: MapMan bin assignment (PLAZA 5.0)

Genes assigned to this bin (3):
- TraesCS1A03G0826600
- TraesCS1D03G0795200
- LOC123139983 (beta-arabinofuranosyltransferase RAY1)

MapMan bin: Cell wall organisation > hemicellulose > arabinogalactan > biosynthesis > beta-1,3-arabinofuranosyltransferase (RAY)
Identifier: 21.2.5.1.4
Parent bin: Cell wall organisation > hemicellulose > arabinogalactan > biosynthesis
